AGORA2 Serratia fonticola RB 25: Tetrahydrobiopterin metabolism
Organism: Serratia fonticola RB 25
3 reactions and 2 genes.

- 6,7-dihydrobiopterin + H+ + NADH -> NAD+ + 5,6,7,8-tetrahydrobiopterin in the cytosol. 6, 7-Dihydropteridine Reductase (EC 1.5.1.34), encoded by g.214943.CDS.308. MetaNetX MNXR97436.
- GTP + H2O -> 7,8-dihydroneopterin 3-triphosphate(4-) + Formate + H+ in the cytosol. GTP Cyclohydrolase I (EC 3.5.4.16), encoded by g.214943.CDS.4300. Rhea 17476; KEGG R00424; MetaNetX MNXR100453.
- 6,7-dihydrobiopterin + H+ + NADPH -> NADP+ + 5,6,7,8-tetrahydrobiopterin in the cytosol. NADPH:6, 7-Dihydropteridine Oxidoreductase Ec:1.5.1.34, encoded by g.214943.CDS.308. MetaNetX MNXR105334.

Genes: g.214943.CDS.308, g.214943.CDS.4300